Organism: Davidia involucrata
Source: MapMan bin assignment (PLAZA 5.0)

Genes assigned to this bin (1):
- Dinv14133

MapMan bin: RNA processing > organelle machinery > RNA modification > C-to-U RNA editing > PPR-type RNA editing factor activities > RNA editing factor (MEF9)
Identifier: 16.11.3.3.4.7
Parent bin: RNA processing > organelle machinery > RNA modification > C-to-U RNA editing > PPR-type RNA editing factor activities
